Mismatch repair - Moniliophthora roreri
KEGG pathway mrr03430
Organism: Moniliophthora roreri (Eukaryotes > Fungi > Basidiomycetes > Agaricomycetes)
Genes are placed on KEGG's reference pathway by orthology. The organism may not use every step.
Class: Genetic Information Processing > Replication and repair

DNA mismatch repair (MMR) is a highly conserved biological pathway that plays a key role in maintaining genomic stability. MMR corrects DNA mismatches generated during DNA replication, thereby preventing mutations from becoming permanent in dividing cells. MMR also suppresses homologous recombination and was recently shown to play a role in DNA damage signaling. Defects in MMR are associated with genome-wide instability, predisposition to certain types of cancer including HNPCC, resistance to certain chemotherapeutic agents, and abnormalities in meiosis and sterility in mammalian systems. The Escherichia coli MMR pathway has been extensively studied and is well characterized. In E. coli, the mismatch-activated MutS-MutL-ATP complex licenses MutH to incise the nearest unmethylated GATC sequence. UvrD and an exonuclease generate a gap. This gap is filled by pol III and DNA ligase. The GATC sites are then methylated by Dam. Several human MMR proteins have been identified based on their homology to E. coli MMR proteins. These include human homologs of MutS and MutL. Although E. coli MutS and MutL proteins are homodimers, human MutS and MutL homologs are heterodimers. The role of hemimethylated dGATC sites as a signal for strand discrimination is not conserved from E. coli to human. Human MMR is presumed to be nick-directed in vivo, and is thought to discriminate daughter and template strands using a strand-specific nick.

Genes
- Moror_14319: atp-depentend dna [K03657; EC 5.6.2.4]
- Moror_1998: dna mismatch repair protein pms1 [K10858]
- Moror_10589: dna mismatch repair protein [K08734]
- Moror_15708: dna mismatch repair protein msh6 [K08737]
- Moror_4758: dna mismatch repair protein msh-2 [K08735]
- Moror_6482: dna mismatch repair protein msh3 [K08736]
- Moror_13901: mismatch repair-related protein [K08739]
- Moror_400: replication factor c subunit 4 [K10755]
- Moror_8915: dna replication factor c subunit rfc2 [K10755]
- Moror_3563: dna replication factor [K10756]
- Moror_12917: dna replication factor c subunit [K10756]
- Moror_11480: proliferating cell nuclear antigen [K04802]
- Moror_14790: exodeoxyribonuclease 1 [K10746; EC 3.1.-.-]
- Moror_7994: putative replication factor-a protein [K10739]
- Moror_1139: single-stranded dna binding protein 12k chain [K10740]
- Moror_17409: dna polymerase delta catalytic subunit [K02327; EC 2.7.7.7]
- Moror_2311: DNA polymerase subunit delta-2 [K02328]
- Moror_17237: dna polymerase subunit cdc27 [K03504]
- Moror_1978: dna polymerase subunit delta-4 [K03505]
- Moror_9699: dna ligase [K10747; EC 6.5.1.1, 6.5.1.6, 6.5.1.7]
